Organism: Pseudorhizobium banfieldiae. Proteins placed by automatic annotation (unreviewed entries).

Sub-pathway: AMP from IMP
Step 1 of 2: adenylosuccinate synthase (EC 6.3.4.4). Genes: purA (NT26_2566, L0NGU6)
  IMP + L-aspartate + GTP = N(6)-(1,2-dicarboxyethyl)-AMP + GDP + phosphate + 2 H(+) [RHEA:15753]
Step 2 of 2: adenylosuccinate lyase (EC 4.3.2.2). Genes: purB (NT26_1875, L0NFD7)
  N(6)-(1,2-dicarboxyethyl)-AMP = fumarate + AMP [RHEA:16853]
  (2S)-2-[5-amino-1-(5-phospho-beta-D-ribosyl)imidazole-4-carboxamido]succinate = 5-amino-1-(5-phospho-beta-D-ribosyl)imidazole-4-carboxamide + fumarate [RHEA:23920]

Pathway: AMP biosynthesis via de novo pathway (purine metabolism) in Pseudorhizobium banfieldiae.
